Biosynthesis of various siderophores - Polymorphospora rubra
KEGG pathway pry00975
Organism: Polymorphospora rubra (Prokaryotes > Bacteria > Actinomycetota > Polymorphospora)
Derived from the reference map by orthology, which does not show that the pathway is active here.
Class: Metabolism > Biosynthesis of other secondary metabolites

[Reactions]
- O-Phospho-L-serine => N-[(2S)-2-Amino-2-carboxyethyl]-L-glutamate. O-Phospho-L-serine + L-Glutamate <=> N-[(2S)-2-Amino-2-carboxyethyl]-L-glutamate + Orthophosphate (R11705, EC 2.5.1.140). Catalysed by N-(2-amino-2-carboxyethyl)-L-glutamate synthase: Prubr_62200.
- 2-[(L-Alanin-3-ylcarbamoyl)methyl]-2-hydroxybutanedioate => 2-[(2-Aminoethylcarbamoyl)methyl]-2-hydroxybutanedioate. 2-[(L-Alanin-3-ylcarbamoyl)methyl]-2-hydroxybutanedioate <=> 2-[(2-Aminoethylcarbamoyl)methyl]-2-hydroxybutanedioate + CO2 (R12309, EC 4.1.1.117). Catalysed by 2-[(L-alanin-3-ylcarbamoyl)methyl]-2-hydroxybutanedioate decarboxylase: lysA_4 (Prubr_61760).
- N5-Citryl-D-ornithine + Citrate => Staphyloferrin A. N5-Citryl-D-ornithine + Citrate + ATP <=> Staphyloferrin A + AMP + Diphosphate (R12354, EC 6.3.2.57). Catalysed by staphyloferrin A synthase: Prubr_61740.

[Other genes on the map]
- Prubr_61750: hypothetical protein [K23446; EC 6.3.2.58]
